ABC transporters - Ralstonia pickettii DTP0602
KEGG pathway rpj02010
Organism: Ralstonia pickettii DTP0602 (Prokaryotes > Bacteria > Betaproteobacteria > Ralstonia)
Derived from the reference map by orthology, which does not show that the pathway is active here.
Class: Environmental Information Processing > Membrane transport

The ATP-binding cassette (ABC) transporters form one of the largest known protein families, and are widespread in bacteria, archaea, and eukaryotes. They couple ATP hydrolysis to active transport of a wide variety of substrates such as ions, sugars, lipids, sterols, peptides, proteins, and drugs. The structure of a prokaryotic ABC transporter usually consists of three components; typically two integral membrane proteins each having six transmembrane segments, two peripheral proteins that bind and hydrolyze ATP, and a periplasmic (or lipoprotein) substrate-binding protein. Many of the genes for the three components form operons as in fact observed in many bacterial and archaeal genomes. On the other hand, in a typical eukaryotic ABC transporter, the membrane spanning protein and the ATP-binding protein are fused, forming a multi-domain protein with the membrane-spanning domain (MSD) and the nucleotide-binding domain (NBD).

Interactions and regulation (reference wiring, genes placed by orthology)
* Sulfate/Thiosulfate is linked to the complex of N234_13030 [cysA] + N234_13035 [cysW] + N234_13040 [cysU] (relation type not given).
* Orthophosphate is linked to the complex of N234_33795 [pstB]/N234_13990 [pstB] + pstA/N234_33790 [pstA] + pstC/N234_33785 [pstC] + N234_33780 [pstS]/N234_33805 [pstS]/N234_14005 [pstS] (relation type not given).
* Tungstate is linked to the complex of N234_17585 [tupC] + N234_17580 [tupB] + N234_04775 [tupA] (relation type not given).
* Nitrate/Nitrite/Cyanate is linked to the complex of N234_01660 [nrtC] + N234_01665 [nrtB] + N234_01670 [nrtA] (relation type not given).
* Orthophosphoric monoester is linked to the complex of N234_30345 [phnC]/N234_27625 [phnC] + N234_30350 [phnE]/N234_30355 [phnE]/N234_27615 [phnE] + N234_30340 [phnD]/N234_27620 [phnD] (relation type not given).
* Capsular polysaccharide is linked to the complex of N234_26935 [kpsM] + N234_26940 [kpsT] + N234_26945 [kpsE] (relation type not given).
* Lipopolysaccharide is linked to the complex of N234_16660 [wzt] + N234_16665 [wzm] (relation type not given).
* Taurine is linked to the complex of N234_05800 [tauB] + N234_05795 [tauC] + N234_05805 [tauA] (relation type not given).
* Alkanesulfonate is linked to the complex of N234_13055 [ssuB] group (N234_13055 [ssuB], N234_32590 [ssuB], N234_32560 [ssuB], N234_30930 [ssuB], N234_13755 [ssuB], N234_32700 [ssuB]) + ssuC group (ssuC, N234_30925 [ssuC], N234_32580 [ssuC], N234_32585 [ssuC], N234_32555 [ssuC], N234_13750 [ssuC]) + N234_30920 [ssuA] group (N234_30920 [ssuA], N234_13070 [ssuA], N234_32575 [ssuA], N234_23980 [ssuA], N234_13760 [ssuA], N234_32565 [ssuA], N234_32680 [ssuA]) (relation type not given).
* L-Glutamate/L-Aspartate is linked to the complex of artP/N234_29270 [gltL] + N234_02280 [gltJ]/N234_29280 [gltJ] + N234_29275 [gltK]/N234_02285 [gltK] + N234_02275 [gltI]/N234_01990 [gltI]/N234_03930 [gltI] (relation type not given).
* Lipo-oligosaccharide is linked to the complex of N234_14775 [nodI] + N234_14780 [nodJ] (relation type not given).
* Fe3+ is linked to the complex of N234_03885 [afuC] + N234_03880 [afuB] + N234_03870 [afuA]/N234_20830 [afuA] (relation type not given).
* Molybdate is linked to the complex of N234_03390 [modC] + N234_03395 [modB] + N234_03400 [modA]/N234_11830 [modA] (relation type not given).
* L-Cystine is linked to the complex of N234_03940 [tcyB] + N234_03935 [tcyA] (relation type not given).
* Lipoprotein is linked to the complex of N234_05540 [lolD] + N234_05535 [lolC_E_F] (relation type not given).
* Lipopolysaccharide is linked to the complex of N234_01810 [lptB] + N234_17055 [lptG] + N234_17050 [lptF] (relation type not given).
* Heme is linked to the complex of N234_24970 [ccmA] + N234_24965 [ccmB] + N234_24960 [ccmC] (relation type not given).
* Maltose/Maltodextrin is linked to N234_01100 [msmX] (relation type not given).
* Betaine/Choline/L-Proline is linked to the complex of N234_04425 [opuA] + N234_04410 [opuBD]/N234_04420 [opuBD] + N234_07915 [opuC]/N234_04415 [opuC] (relation type not given).
* Galactose oligosaccharide/Cyclomaltodextrin/Maltodextrin is linked to N234_01100 [msmX] (relation type not given).
* L-Valine/L-Leucine/L-Isoleucine is linked to the complex of N234_07600 [livF] group (N234_07600 [livF], N234_12165 [livF], N234_17280 [livF], N234_13120 [livF], N234_22505 [livF], N234_36465 [livF], N234_31875 [livF], N234_36915 [livF], N234_28265 [livF], N234_01070 [livF], N234_14875 [livF], N234_01320 [livF], N234_05910 [livF], N234_06035 [livF], N234_29135 [livF], N234_11270 [livF], N234_24855 [livF], N234_20400 [livF], N234_20445 [livF], N234_07090 [livF], N234_25750 [livF]) + livG group (livG, N234_29140 [livG], N234_20405 [livG], N234_13125 [livG], N234_22500 [livG], N234_36470 [livG], N234_07595 [livG], N234_12170 [livG], N234_17285 [livG], N234_31870 [livG], N234_01075 [livG], N234_11275 [livG], N234_20450 [livG], N234_25755 [livG], N234_28260 [livG], N234_36920 [livG], N234_01300 [livG], N234_05905 [livG], N234_06030 [livG], N234_24860 [livG], N234_07085 [livG]) + N234_07590 [livM] group (N234_07590 [livM], N234_12175 [livM], N234_17290 [livM], N234_13110 [livM], N234_22515 [livM], N234_36455 [livM], N234_31865 [livM], N234_36905 [livM], N234_28255 [livM], N234_01080 [livM], N234_14885 [livM], N234_01310 [livM], N234_05900 [livM], N234_06045 [livM], N234_24845 [livM], N234_11280 [livM], N234_20430 [livM], N234_07080 [livM], N234_25740 [livM]) + N234_13115 [livH] group (N234_13115 [livH], N234_22510 [livH], N234_36460 [livH], N234_07585 [livH], N234_12180 [livH], N234_17295 [livH], N234_31860 [livH], N234_01085 [livH], N234_14890 [livH], N234_29145 [livH], N234_11285 [livH], N234_20410 [livH], N234_20435 [livH], N234_25745 [livH], N234_28250 [livH], N234_36910 [livH], N234_01305 [livH], N234_05895 [livH], N234_06040 [livH], N234_24850 [livH], N234_07075 [livH]) + N234_17110 [livK] group (N234_17110 [livK], N234_26215 [livK], N234_13130 [livK], N234_22490 [livK], N234_36485 [livK], N234_07580 [livK], N234_12185 [livK], N234_17300 [livK], N234_31880 [livK], N234_01090 [livK], N234_14895 [livK], N234_29170 [livK], N234_11290 [livK], N234_20290 [livK], N234_20415 [livK], N234_20440 [livK], N234_25065 [livK], N234_02855 [livK], N234_25735 [livK], N234_04895 [livK], N234_28245 [livK], N234_36925 [livK], N234_01315 [livK], N234_05890 [livK], N234_06025 [livK], N234_24865 [livK], N234_07070 [livK], N234_25610 [livK], N234_18560 [livK]) (relation type not given).
* Melibiose/Raffinose/Isomaltotriose is linked to N234_01100 [msmX] (relation type not given).
* Mannitol/D-Sorbitol is linked to N234_01100 [msmX] (relation type not given).
* D-Methionine is linked to the complex of metN + N234_04105 [metI] + N234_04110 [metQ]/N234_11820 [metQ] (relation type not given).
* Urea is linked to the complex of N234_05075 [urtE] + N234_05070 [urtD] + N234_05065 [urtC] + N234_05060 [urtB] + N234_05055 [urtA] (relation type not given).
* Sucrose/Maltose/alpha,alpha-Trehalose is linked to N234_01100 [msmX] (relation type not given).
* Glutathione is linked to the complex of N234_11725 [gsiA] + N234_11710 [gsiD] + N234_11715 [gsiC] + N234_11720 [gsiB] (relation type not given).
* Cellobiose is linked to N234_01100 [msmX] (relation type not given).
* alpha-1,5-L-Arabinobiose/alpha-1,5-L-Arabinotriose/alpha-1,5-L-Arabinotetraose is linked to N234_01100 [msmX] (relation type not given).
* Chitobiose is linked to N234_01100 [msmX] (relation type not given).
* Phospholipid is linked to the complex of N234_00445 [mlaF]/N234_19230 [mlaF] + N234_00450 [mlaE]/N234_19225 [mlaE] + N234_19210 [mlaC]/N234_32375 [mlaC] + N234_00440 [mlaD]/N234_19220 [mlaD] + N234_19205 [mlaB] (relation type not given).
* D-Glucose/D-Mannose is linked to N234_01100 [msmX] (relation type not given).
* Adenosine/Inosine/Uridine is linked to the complex of N234_04385 [bmpA] + N234_04390 [nupC] + N234_04400 [nupA] + N234_04395 [nupB] (relation type not given).
* AI-2/D-Ribose/D-Xylose is linked to the complex of araG + N234_28950 [rbsC] + N234_28565 [rbsB]/N234_28955 [rbsB] (relation type not given).
* sn-Glycerol 3-phosphate is linked to the complex of N234_13495 [ugpC] + N234_13500 [ugpE] + N234_13505 [ugpA] + N234_13510 [ugpB] (relation type not given).
* Glycerol is linked to the complex of N234_14285 [glpS] + N234_14270 [glpQ] + N234_14275 [glpP] + N234_14260 [glpV] + N234_14280 [glpT] (relation type not given).

Genes
* N234_13080: ABC transporter permease [K23163]
* N234_13040: sulfate/thiosulfate transporter subunit [K02046]
* N234_13035: sulfate ABC transporter permease [K02047]
* N234_13030: sulfate ABC transporter ATP-binding protein [K02045; EC 7.3.2.3]
* N234_04775: tungsten ABC transporter substrate-binding protein [K05772]
* N234_17580: ABC transporter permease [K05773]
* N234_17585: ABC transporter ATP-binding protein [K06857; EC 7.3.2.6]
* N234_01670: nitrate transporter [K15576]
* N234_01665: nitrate ABC transporter permease [K15577]
* N234_01660: nitrate ABC transporter ATP-binding protein [K15578; EC 7.3.2.4]
* N234_05805: taurine ABC transporter substrate-binding protein [K15551]
* N234_05795: taurine ABC transporter permease [K15552]
* N234_05800: nitrate ABC transporter ATP-binding protein [K10831; EC 7.6.2.7]
* N234_30920: ABC transporter substrate-binding protein [K15553]
* N234_13070: ABC transporter substrate-binding protein [K15553]
* N234_32575: nitrate ABC transporter substrate-binding protein [K15553]
* N234_23980: ABC transporter substrate-binding protein [K15553]
* N234_13760: ABC transporter substrate-binding protein [K15553]
* N234_32565: nitrate ABC transporter substrate-binding protein [K15553]
* N234_32680: nitrate ABC transporter substrate-binding protein [K15553]
* N234_30925: sulfonate ABC transporter permease [K15554]
* ssuC (N234_13060): sulfonate ABC transporter [K15554]
* N234_32580: sulfonate ABC transporter [K15554]
* N234_32585: taurine ABC transporter permease [K15554]
* N234_32555: ABC transporter permease [K15554]
* N234_13750: ABC transporter permease [K15554]
* N234_13055: sulfonate ABC transporter ATP-binding protein [K15555; EC 7.6.2.14]
* N234_32590: nitrate ABC transporter ATP-binding protein [K15555; EC 7.6.2.14]
* N234_32560: nitrate ABC transporter ATP-binding protein [K15555; EC 7.6.2.14]
* N234_30930: sulfonate ABC transporter ATP-binding protein [K15555; EC 7.6.2.14]
* N234_13755: mannosyltransferase [K15555; EC 7.6.2.14]
* N234_32700: nitrate ABC transporter ATP-binding protein [K15555; EC 7.6.2.14]
* N234_03400: molybdate ABC transporter substrate-binding protein [K02020]
* N234_11830: molybdenum ABC transporter substrate-binding protein [K02020]
* N234_03395: molybdate ABC transporter permease [K02018]
* N234_03390: sulfate ABC transporter ATP-binding protein [K02017; EC 7.3.2.5]
* N234_03870: iron deficiency-induced protein A [K02012]
* N234_20830: ABC transporter substrate-binding protein [K02012]
* N234_03880: iron ABC transporter permease [K02011]
* N234_03885: sulfate ABC transporter ATP-binding protein [K02010; EC 7.2.2.7]
* N234_07915: ABC transporter permease [K05845]
* N234_04415: glycine/betaine ABC transporter substrate-binding protein [K05845]
* N234_04410: glycine/betaine ABC transporter permease [K05846]
* N234_04420: choline ABC transporter permease [K05846]
* N234_04425: sulfate ABC transporter ATP-binding protein [K05847; EC 7.6.2.9]
* N234_01100: sn-glycerol-3-phosphate ABC transporter ATP-binding protein [K10112; EC 7.5.2.-]
* N234_19210: signal peptide protein [K07323]
* N234_32375: signal peptide protein [K07323]
* N234_00440: ABC transporter permease [K02067]
* N234_19220: ABC transporter substrate-binding protein [K02067]
* N234_00450: ABC transporter permease [K02066]
* N234_19225: ABC transporter permease [K02066]
* N234_19205: signal peptide protein [K07122]
* N234_00445: sulfate ABC transporter ATP-binding protein [K02065]
* N234_19230: toluene ABC transporter ATP-binding protein [K02065]
* N234_04385: membrane protein [K07335]
* N234_04395: sugar ABC transporter permease [K23535]
* N234_04390: ABC transporter permease [K23536]
* N234_04400: ABC transporter [K23537]
* N234_28565: hypothetical protein [K10439]
* N234_28955: RbsB [K10439]
* N234_28950: ABC transporter permease [K10440]
* araG (N234_28945): arabinose ABC transporter ATP-binding protein [K10441; EC 7.5.2.7]
* N234_14260: ABC transporter substrate-binding protein [K17321]
* N234_14275: ABC transporter permease [K17322]
* N234_14270: sugar ABC transporter permease [K17323]
* N234_14285: ABC transporter [K17324]
* N234_14280: ABC transporter ATP-binding protein [K17325]
* N234_13510: glycerol-3-phosphate ABC transporter substrate-binding protein [K05813]
* N234_13505: glycerol-3-phosphate transporter permease [K05814]
* N234_13500: glycerol-3-phosphate transporter membrane protein [K05815]
* N234_13495: sn-glycerol-3-phosphate ABC transporter ATP-binding protein [K05816; EC 7.6.2.10]
* N234_33780: hypothetical protein [K02040]
* N234_33805: phosphate ABC transporter substrate-binding protein [K02040]
* N234_14005: phosphate ABC transporter substrate-binding protein [K02040]
* N234_33785: phosphate ABC transporter permease [K02037]
* pstC (N234_14000): phosphate transporter permease subunit PstC [K02037]
* N234_33790: phosphate ABC transporter permease [K02038]
* pstA (N234_13995): phosphate transporter permease subunit PtsA [K02038]
* N234_33795: hypothetical protein [K02036; EC 7.3.2.1]
* N234_13990: phosphate ABC transporter ATP-binding protein [K02036; EC 7.3.2.1]
* N234_30340: phosphonate ABC transporter substrate-binding protein [K02044]
* N234_27620: phosphonate ABC transporter substrate-binding protein [K02044]
* N234_30350: ABC transporter permease [K02042]
* N234_30355: phosphonate ABC transporter permease [K02042]
* N234_27615: phosphonate ABC transporter permease [K02042]
* N234_30345: phosphonate ABC transporter [K02041; EC 7.3.2.2]
* N234_27625: phosphonate ABC transporter [K02041; EC 7.3.2.2]
* N234_02275: ABC transporter [K10001]
* N234_01990: ABC transporter [K10001]
* N234_03930: ABC transporter [K10001]
* N234_29275: glutamate/aspartate transporter permease GltK [K10002]
* N234_02285: glutamate/aspartate transporter permease GltK [K10002]
* N234_02280: glutamate/aspartate ABC transporter permease GltJ [K10003]
* N234_29280: glutamate ABC transporter permease [K10003]
* N234_29270: ABC transporter ATP-binding protein [K10004; EC 7.4.2.1]
* artP (N234_02290): arginine ABC transporter ATP-binding protein [K10004; EC 7.4.2.1]
* N234_03935: cysteine ABC transporter substrate-binding protein [K02424]
* N234_03940: polar amino acid ABC transporter permease [K10009]
* N234_17110: branched-chain amino acid ABC transporter substrate-binding protein [K01999]
* N234_26215: ABC transporter permease [K01999]
* N234_13130: ABC transporter permease [K01999]
* N234_22490: ABC transporter permease [K01999]
* N234_36485: ABC transporter permease [K01999]
* N234_07580: branched-chain amino acid ABC transporter substrate-binding protein [K01999]
* N234_12185: ABC transporter substrate-binding protein [K01999]
* N234_17300: branched-chain amino acid ABC transporter substrate-binding protein [K01999]
* N234_31880: ethanolamine utilization protein EutJ [K01999]
* N234_01090: amino acid ABC transporter substrate-binding protein [K01999]
* N234_14895: amino acid ABC transporter substrate-binding protein [K01999]
* N234_29170: branched-chain amino acid ABC transporter substrate-binding protein [K01999]
* N234_11290: hypothetical protein [K01999]
* N234_20290: amino acid ABC transporter substrate-binding protein [K01999]
* N234_20415: branched-chain amino acid ABC transporter substrate-binding protein [K01999]
* N234_20440: ABC transporter permease [K01999]
* N234_25065: ABC transporter permease [K01999]
* N234_02855: branched-chain amino acid ABC transporter substrate-binding protein [K01999]
* N234_25735: ABC transporter permease [K01999]
* N234_04895: ABC transporter permease [K01999]
* N234_28245: branched-chain amino acid ABC transporter substrate-binding protein [K01999]
* N234_36925: ABC transporter permease [K01999]
* N234_01315: ABC transporter permease [K01999]
* N234_05890: hypothetical protein [K01999]
* N234_06025: ABC transporter permease [K01999]
* N234_24865: ABC transporter permease [K01999]
* N234_07070: ABC transporter permease [K01999]
* N234_25610: branched-chain amino acid ABC transporter substrate-binding protein [K01999]
* N234_18560: ABC transporter permease [K01999]
* N234_13115: ABC transporter permease [K01997]
* N234_22510: ABC transporter permease [K01997]
* N234_36460: ABC transporter permease [K01997]
* N234_07585: ABC transporter permease [K01997]
* N234_12180: ABC transporter permease [K01997]
* N234_17295: ABC transporter permease [K01997]
* N234_31860: ABC transporter permease [K01997]
* N234_01085: branched-chain amino acid ABC transporter permease [K01997]
* N234_14890: ABC transporter permease [K01997]
* N234_29145: ABC transporter permease [K01997]
* N234_11285: ABC transporter permease [K01997]
* N234_20410: ABC transporter permease [K01997]
* N234_20435: ABC transporter permease [K01997]
* N234_25745: ABC transporter permease [K01997]
* N234_28250: ABC transporter permease [K01997]
* N234_36910: ABC transporter permease [K01997]
* N234_01305: ABC transporter permease [K01997]
* N234_05895: ABC transporter permease [K01997]
* N234_06040: ABC transporter permease [K01997]
* N234_24850: ABC transporter permease [K01997]
* N234_07075: ABC transporter permease [K01997]
* N234_29140: metal-dependent hydrolase [K01995]
* N234_20405: metal-dependent hydrolase [K01995]
* N234_07590: ABC transporter permease [K01998]
* N234_12175: branched-chain amino acid ABC transporter permease [K01998]
* N234_17290: ABC transporter ATP-binding protein [K01998]
* N234_13110: ABC transporter permease [K01998]
* N234_22515: ABC transporter permease [K01998]
* N234_36455: ABC transporter permease [K01998]
* N234_31865: ABC transporter permease [K01998]
* N234_36905: ABC transporter permease [K01998]
* N234_28255: ABC transporter permease [K01998]
* N234_01080: branched-chain amino acid ABC transporter permease [K01998]
* N234_14885: ABC transporter ATP-binding protein [K01998]
* N234_01310: ABC transporter permease [K01998]
* N234_05900: ABC transporter ATP-binding protein [K01998]
* N234_06045: ABC transporter permease [K01998]
* N234_24845: ABC transporter permease [K01998]
* N234_11280: hypothetical protein [K01998]
* N234_20430: ABC transporter permease [K01998]
* N234_07080: ABC transporter permease [K01998]
* N234_25740: ABC transporter permease [K01998]
* N234_13125: amino acid ABC transporter ATP-binding protein [K01995]
* N234_22500: ABC transporter [K01995]
* N234_36470: ABC transporter [K01995]
* N234_07595: branched-chain amino acid ABC transporter substrate-binding protein [K01995]
* N234_12170: branched-chain amino acid ABC transporter substrate-binding protein [K01995]
* N234_17285: ABC transporter [K01995]
* N234_31870: amino acid ABC transporter ATP-binding protein [K01995]
* N234_01075: ABC transporter [K01995]
* livG (N234_14880): amino acid ABC transporter ATP-binding protein [K01995]
* N234_11275: hypothetical protein [K01995]
* N234_20450: ABC transporter [K01995]
* N234_25755: ABC transporter [K01995]
* N234_28260: ABC transporter [K01995]
* N234_36920: ABC transporter [K01995]
* N234_01300: ABC transporter [K01995]
* N234_05905: ABC transporter [K01995]
* N234_06030: ABC transporter [K01995]
* N234_24860: hemolysin III [K01995]
* N234_07085: ABC transporter [K01995]
* N234_07600: histidinol dehydrogenase [K01996]
* N234_12165: histidinol dehydrogenase [K01996]
* N234_17280: metal-dependent hydrolase [K01996]
* N234_13120: histidinol dehydrogenase [K01996]
* N234_22505: histidinol dehydrogenase [K01996]
* N234_36465: histidinol dehydrogenase [K01996]
* N234_31875: metal-dependent hydrolase [K01996]
* N234_36915: histidinol dehydrogenase [K01996]
* N234_28265: ABC transporter [K01996]
* N234_01070: metal-dependent hydrolase [K01996]
* N234_14875: amino acid ABC transporter ATPase [K01996]
* N234_01320: amino acid ABC transporter ATPase [K01996]
* N234_05910: amino acid ABC transporter ATPase [K01996]
* N234_06035: histidinol dehydrogenase [K01996]
* N234_29135: amino acid ABC transporter ATPase [K01996]
* N234_11270: metal-dependent hydrolase [K01996]
* N234_24855: histidinol dehydrogenase [K01996]
* N234_20400: amino acid ABC transporter ATPase [K01996]
* N234_20445: histidinol dehydrogenase [K01996]
* N234_07090: histidinol dehydrogenase [K01996]
* N234_25750: histidinol dehydrogenase [K01996]
* N234_04110: dioxygenase [K02073]
* N234_11820: dioxygenase [K02073]
* N234_04105: methionine ABC transporter permease [K02072]
* metN (N234_04100): methionine ABC transporter ATP-binding protein [K02071]
* N234_05055: branched-chain amino acid ABC transporter substrate-binding protein [K11959]
* N234_05060: urea ABC transporter permease [K11960]
* N234_05065: amino acid ABC transporter permease [K11961]
* N234_05070: urea ABC transporter ATP-binding protein [K11962]
* N234_05075: ABC transporter [K11963]
* N234_11720: glutathione ABC transporter substrate-binding protein GsiB [K13889]
* N234_11715: glutathione ABC transporter permease [K13890]
* N234_11710: glutathione ABC transporter permease GsiD [K13891]
* N234_11725: glutathione ABC transporter ATP-binding protein [K13892]
* N234_13910: peptide ABC transporter substrate-binding protein [K13893]
* N234_13905: ABC transporter permease [K13894]
* N234_13900: peptide ABC transporter permease [K13895]
* N234_13895: ABC transporter [K13896]
* N234_26945: hypothetical protein [K10107]
* N234_26935: hypothetical protein [K09688]
* N234_26940: hypothetical protein [K09689; EC 7.6.2.12]
* N234_16665: hypothetical protein [K09690]
* N234_16660: hypothetical protein [K09691; EC 7.5.2.14]
* N234_14780: nodulation protein NodJ [K09694]
* N234_14775: ABC transporter ATP-binding protein [K09695]
* N234_05535: cell division protein FtsX [K09808]
* N234_05540: ABC transporter [K09810; EC 7.6.2.-]
* N234_24955: hypothetical protein [K02196]
* N234_24960: heme ABC transporter permease [K02195]
* N234_24965: heme ABC transporter permease [K02194]
* N234_24970: cytochrome C biogenesis protein CcmA [K02193; EC 7.6.2.5]
* N234_17050: permease [K07091]
* N234_17055: permease [K11720]
* N234_01810: sulfate ABC transporter ATP-binding protein [K06861; EC 7.5.2.5]
* N234_05285: ABC transporter permease [K19341]
* N234_05280: copper ABC transporter ATP-binding protein [K19340]
* N234_04225: ATP-binding protein [K11085; EC 7.5.2.6]
* N234_15180: ATP-binding protein [K11004]
* N234_02260: metal ABC transporter permease [K24821]
* N234_15075: multidrug ABC transporter ATP-binding protein [K18893]
* N234_24350: ABC transporter [K12541]
* N234_30070: ABC transporter ATP-binding protein [K06159]
* N234_12950: ABC transporter ATP-binding protein [K02471]
* N234_02145: ABC transporter ATP-binding protein [K02471]
